A KEGG organism pathway
Organism: Isoptericola dokdonensis (Prokaryotes > Bacteria > Actinomycetota > Isoptericola)
Projected from a reference pathway through KEGG orthologs, so not all of it need apply to this organism.

Genes
  mpa (I598_0774): Proteasome-associated ATPase [K13527]
  prcA (I598_0769): Proteasome subunit alpha [K03432; EC 3.4.25.1]
  prcB (I598_0770): Proteasome subunit beta precursor [K03433; EC 3.4.25.1]

The pathway described above: Proteasome - Isoptericola dokdonensis
KEGG pathway ido03050
Class: Genetic Information Processing > Folding, sorting and degradation
